Pathway: Amino sugar and nucleotide sugar metabolism - Brevundimonas fontaquae
KEGG pathway bfq00520
Organism: Brevundimonas fontaquae (Prokaryotes > Bacteria > Alphaproteobacteria > Brevundimonas)
Derived from the reference map by orthology, which does not show that the pathway is active here.
Only part of this genome's gene assignments is listed here.
Class: Metabolism > Glycan biosynthesis and metabolism

UDP-MurNAc biosynthesis, Fru-6P => UDP-MurNAc (module M00995, complete in this genome)
1) D-Fructose 6-phosphate => D-Glucosamine 6-phosphate. L-Glutamine + D-Fructose 6-phosphate <=> L-Glutamate + D-Glucosamine 6-phosphate (R00768, EC 2.6.1.16). Catalysed by glutamine---fructose-6-phosphate transaminase (isomerizing): glmS (JX001_02380).
2) D-Glucosamine 6-phosphate <=> alpha-D-Glucosamine 1-phosphate. Reaction R02060.
3) alpha-D-Glucosamine 1-phosphate => N-Acetyl-alpha-D-glucosamine 1-phosphate. Acetyl-CoA + alpha-D-Glucosamine 1-phosphate <=> CoA + N-Acetyl-alpha-D-glucosamine 1-phosphate (R05332, EC 2.3.1.157). Catalysed by bifunctional UDP-N-acetylglucosamine pyrophosphorylase / glucosamine-1-phosphate N-acetyltransferase: glmU (JX001_12075).
4) N-Acetyl-alpha-D-glucosamine 1-phosphate => UDP-N-acetyl-alpha-D-glucosamine. UTP + N-Acetyl-alpha-D-glucosamine 1-phosphate <=> Diphosphate + UDP-N-acetyl-alpha-D-glucosamine (R00416, EC 2.7.7.23). Catalysed by bifunctional UDP-N-acetylglucosamine pyrophosphorylase / glucosamine-1-phosphate N-acetyltransferase: glmU.
5) UDP-N-acetyl-alpha-D-glucosamine => UDP-N-acetyl-3-(1-carboxyvinyl)-D-glucosamine. Phosphoenolpyruvate + UDP-N-acetyl-alpha-D-glucosamine <=> UDP-N-acetyl-3-(1-carboxyvinyl)-D-glucosamine + Orthophosphate (R00660, EC 2.5.1.7). Catalysed by UDP-N-acetylglucosamine 1-carboxyvinyltransferase: murA (JX001_12185).
6) UDP-N-acetyl-3-(1-carboxyvinyl)-D-glucosamine => UDP-N-acetylmuramate. UDP-N-acetylmuramate + NAD+ <=> UDP-N-acetyl-3-(1-carboxyvinyl)-D-glucosamine + NADH + H+ (R03191, EC 1.3.1.98). Catalysed by UDP-N-acetylmuramate dehydrogenase: murB (JX001_06645). Alternatively: UDP-N-acetylmuramate + NADP+ <=> UDP-N-acetyl-3-(1-carboxyvinyl)-D-glucosamine + NADPH + H+ (R03192, EC 1.3.1.98). Catalysed by UDP-N-acetylmuramate dehydrogenase: murB.

UDP-Glc biosynthesis, Glc => UDP-Glc (module M00549, complete in this genome)
1) alpha-D-Glucose => alpha-D-Glucose 6-phosphate. ATP + alpha-D-Glucose <=> ADP + alpha-D-Glucose 6-phosphate (R01786, EC 2.7.1.2). Catalysed by glucokinase: glk (JX001_05510).
2) alpha-D-Glucose 6-phosphate <=> D-Glucose 1-phosphate. D-Glucose 1-phosphate <=> alpha-D-Glucose 6-phosphate (R00959, EC 5.4.2.2). Catalysed by phosphomannomutase / phosphoglucomutase: JX001_02400.
3) D-Glucose 1-phosphate <=> UDP-glucose. UTP + D-Glucose 1-phosphate <=> Diphosphate + UDP-glucose (R00289, EC 2.7.7.9). Catalysed by UTP--glucose-1-phosphate uridylyltransferase: galU (JX001_00475).

UDP-Galf biosynthesis, UDP-Glc => UDP-Galf (module M01004, complete in this genome)
1) UDP-glucose <=> UDP-alpha-D-galactose (R00291, EC 5.1.3.2). Catalysed by UDP-glucose 4-epimerase: galE (JX001_15485).
2) UDP-alpha-D-galactose <=> UDP-alpha-D-galactofuranose (R00505, EC 5.4.99.9). Catalysed by UDP-galactopyranose mutase: glf (JX001_07555).

Further reactions
  N-Acetylmuramic acid alpha-1-phosphate => UDP-N-acetylmuramate. N-Acetylmuramic acid alpha-1-phosphate + UTP <=> UDP-N-acetylmuramate + Diphosphate (R11025, EC 2.7.7.99). Catalysed by N-acetyl-alpha-D-muramate 1-phosphate uridylyltransferase: JX001_04550.
  D-Mannose 6-phosphate <=> D-Mannose 1-phosphate (R01818, EC 5.4.2.8). Catalysed by phosphomannomutase / phosphoglucomutase: JX001_02400.
  UDP-N-acetyl-alpha-D-glucosamine <=> UDP-N-acetyl-D-mannosamine (R00420, EC 5.1.3.14). Catalysed by UDP-N-acetylglucosamine 2-epimerase (non-hydrolysing): wecB (JX001_14090).
  Chitobiose => N-Acetyl-D-glucosamine. Chitobiose + H2O <=> 2 N-Acetyl-D-glucosamine (R00022, EC 3.2.1.52). Catalysed by beta-N-acetylhexosaminidase: nagZ (JX001_13860).
  alpha-D-Glucose 6-phosphate <=> beta-D-Fructose 6-phosphate (R02740, EC 5.3.1.9). Catalysed by glucose-6-phosphate isomerase: pgi (JX001_00780).
  alpha-D-Glucose 6-phosphate <=> D-Fructose 6-phosphate (R13199, EC 5.3.1.9). Catalysed by glucose-6-phosphate isomerase: pgi.
  UDP-glucose => UDP-6-sulfoquinovose. UDP-glucose + Sulfite <=> UDP-6-sulfoquinovose + H2O (R05775, EC 3.13.1.1). Catalysed by UDP-sulfoquinovose synthase: JX001_04770.
  UDP-L-arabinose <=> UDP-L-arabinofuranose (R09009, EC 5.4.99.9). Catalysed by UDP-galactopyranose mutase: glf.

Modules complete in this genome
  UDP-Glc biosynthesis, Glc => UDP-Glc (M00549)
  UDP-GlcNAc biosynthesis, prokaryotes, Fru-6P => UDP-GlcNAc (M00909)
  UDP-MurNAc biosynthesis, Fru-6P => UDP-MurNAc (M00995)
  UDP-Galf biosynthesis, UDP-Glc => UDP-Galf (M01004)
